Mismatch repair - Janibacter terrae
KEGG pathway jtr03430
Organism: Janibacter terrae (Prokaryotes > Bacteria > Actinomycetota > Janibacter)
Derived from the reference map by orthology, which does not show that the pathway is active here.
Only part of this genome's gene assignments is listed here.
Class: Genetic Information Processing > Replication and repair

DNA mismatch repair (MMR) is a highly conserved biological pathway that plays a key role in maintaining genomic stability. MMR corrects DNA mismatches generated during DNA replication, thereby preventing mutations from becoming permanent in dividing cells. MMR also suppresses homologous recombination and was recently shown to play a role in DNA damage signaling. Defects in MMR are associated with genome-wide instability, predisposition to certain types of cancer including HNPCC, resistance to certain chemotherapeutic agents, and abnormalities in meiosis and sterility in mammalian systems. The Escherichia coli MMR pathway has been extensively studied and is well characterized. In E. coli, the mismatch-activated MutS-MutL-ATP complex licenses MutH to incise the nearest unmethylated GATC sequence. UvrD and an exonuclease generate a gap. This gap is filled by pol III and DNA ligase. The GATC sites are then methylated by Dam. Several human MMR proteins have been identified based on their homology to E. coli MMR proteins. These include human homologs of MutS and MutL. Although E. coli MutS and MutL proteins are homodimers, human MutS and MutL homologs are heterodimers. The role of hemimethylated dGATC sites as a signal for strand discrimination is not conserved from E. coli to human. Human MMR is presumed to be nick-directed in vivo, and is thought to discriminate daughter and template strands using a strand-specific nick.

Genes
  ligA (V3C34_07465): DNA ligase (NAD+) [K01972; EC 6.5.1.2]
  dnaE (V3C34_08715): DNA polymerase III subunit alpha [K02337; EC 2.7.7.7]
  dnaN (V3C34_02265): DNA polymerase III subunit beta [K02338; EC 2.7.7.7]
  holA (V3C34_13025): DNA polymerase III subunit delta [K02340; EC 2.7.7.7]
  V3C34_09640: DEDD exonuclease domain-containing protein [K02342; EC 2.7.7.7]
  xseA (V3C34_05985): exodeoxyribonuclease VII large subunit [K03601; EC 3.1.11.6]
  pcrA (V3C34_15530): DNA helicase PcrA [K03657; EC 5.6.2.4]
